Clusters of the STRING functional association network
Organism: Citrus sinensis
Each line gives the genes, then the name.

A0A067DRS2, A0A067DTH0, A0A067E068, A0A067E0V4, A0A067EN21, A0A067F281, A0A067F4V4, A0A067FAM9, A0A067FEU0, A0A067FUV5, A0A067GML5, A0A067H4B4 -> Mixed, incl. Ribosomal protein S27a, and Ribosomal protein L40e
A0A067DRS2, A0A067E0V4, A0A067F4V4, A0A067FUV5, A0A067H4B4 -> Mixed, incl. Ribosomal protein S27a, and Ubiquitin-activating enzyme E1
A0A067DM97, A0A067EWF9, A0A067FPI1, A0A067FVL5, A0A067FZE7 -> E3 ubiquitin-protein ligase HECTD1/TRIP12-like, and Ubiquitin elongating factor core
A0A067DDM0, A0A067DTT1, A0A067EFA7, A0A067FBJ3, A0A067FXU4, A0A067G5K5, A0A067GWC6, A0A067HH07 -> Mixed, incl. Ribosomal protein L37e, and Ribosomal protein L21e
A0A067EIR1, A0A067F781, A0A067F784, A0A067FB33, A0A067FJS7, A0A067FSV1, A0A067FX26, A0A067FYN6, A0A067GBM3, A0A067H1C2 -> Synthesis of active ubiquitin: roles of E1 and E2 enzymes, and Ubiquitin activating enzyme activity
A0A067EIR1, A0A067F781, A0A067F784, A0A067FJS7, A0A067GBM3 -> Ubiquitin activating enzyme activity, and Synthesis of active ubiquitin: roles of E1 and E2 enzymes
A0A067D2D7, A0A067DTL4, A0A067FGA6, A0A067FHT3, A0A067GFI6 -> Mixed, incl. WD-repeat protein SPA1/2/3/4, and E3 ubiquitin-protein ligase COP1
A0A067FFE8, A0A067FIF0, A0A067G8T1, A0A067H0S2, A0A067H0T4, A0A067HCS4 -> E3 ubiquitin ligase Bre1, and Histone ubiquitination
A0A067EFB6, A0A067G229, A0A067GC25, A0A067GCA0, A0A067HEH4 -> Nuclease associated modular domain 3, and Synthesis of active ubiquitin: roles of E1 and E2 enzymes
A0A067CYT8, A0A067DCJ8, A0A067DJB7, A0A067DJQ4, A0A067DKI4, A0A067E6K8, A0A067EDG2, A0A067EHL7, A0A067EJ18, A0A067EKF7, A0A067EKG1, A0A067EKJ0, A0A067EQN0, A0A067ETX9, A0A067EUV5, A0A067EWB4, A0A067EZT6, A0A067F235, A0A067F5C6, A0A067F8I5, A0A067FBC1, A0A067FDP2, A0A067FGG9, A0A067FHK3, A0A067FIQ9, A0A067FJM7, A0A067G0J3, A0A067G2N7, A0A067G2R2, A0A067G413, A0A067G6X3, A0A067G820, A0A067GA32, A0A067GAX9, A0A067GH76, A0A067GHG8, A0A067GHH3, A0A067GNT0, A0A067GSD2, A0A067GT56, A0A067GVH9, A0A067GWY0, A0A067GZR4, A0A067H9E2, A0A067H9Q3, A0A067HCK6, A0A067HDM6 -> Mixed, incl. Protein deneddylation, and Protein neddylation
A0A067DJQ4, A0A067DKI4, A0A067EHL7, A0A067EKJ0, A0A067ETX9, A0A067EUV5, A0A067EWB4, A0A067F235, A0A067F8I5, A0A067FDP2, A0A067G413, A0A067G820, A0A067GA32, A0A067GAX9, A0A067GH76, A0A067GHG8, A0A067GHH3, A0A067GT56, A0A067GVH9, A0A067GZR4 -> Protein neddylation, and Cullin
A0A067DJQ4, A0A067EHL7, A0A067EKJ0, A0A067ETX9, A0A067EUV5, A0A067F235, A0A067F8I5, A0A067G820, A0A067GA32, A0A067GH76, A0A067GHG8, A0A067GHH3, A0A067GVH9, A0A067GZR4 -> Protein neddylation
A0A067DJQ4, A0A067EKJ0, A0A067ETX9, A0A067F8I5, A0A067G820, A0A067GHG8, A0A067GZR4 -> Protein neddylation
A0A067CYT8, A0A067DCJ8, A0A067EDG2, A0A067EJ18, A0A067EKF7, A0A067EKG1, A0A067EQN0, A0A067EZT6, A0A067F5C6, A0A067FGG9, A0A067FIQ9, A0A067FJM7, A0A067G2N7, A0A067G2R2, A0A067G6X3, A0A067GSD2, A0A067GWY0, A0A067H9Q3, A0A067HCK6, A0A067HDM6 -> COP9 signalosome, and Regulation of DNA damage checkpoint
A0A067DCJ8, A0A067EKF7, A0A067EKG1, A0A067EQN0, A0A067F5C6, A0A067FIQ9, A0A067FJM7, A0A067G2R2, A0A067H9Q3, A0A067HCK6, A0A067HDM6 -> COP9 signalosome
A0A067FIQ9, A0A067FJM7, A0A067G2R2, A0A067H9Q3, A0A067HDM6 -> COP9 signalosome
A0A067EJ18, A0A067EZT6, A0A067G6X3, A0A067GSD2, A0A067GWY0 -> Mixed, incl. Regulation of DNA damage checkpoint, and CPSF A subunit region
A0A067D2Z3, A0A067D9J8, A0A067E0F3, A0A067E5U7, A0A067E8W7, A0A067F2V5, A0A067F5Z4, A0A067FL58, A0A067FNS0, A0A067FYR4, A0A067FYW0, A0A067FZV7, A0A067G6I0, A0A067G710, A0A067GZ70, A0A067GZA5, A0A067H2K4, A0A067H664 -> S-phase kinase-associated protein 1, and Cullin, conserved site
A0A067D2Z3, A0A067E0F3, A0A067E8W7, A0A067F2V5, A0A067F5Z4, A0A067FL58, A0A067FNS0, A0A067FYW0, A0A067FZV7, A0A067G6I0, A0A067GZ70, A0A067H664 -> SKP1 component, dimerisation, and Cullin, conserved site
A0A067F2V5, A0A067F5Z4, A0A067FL58, A0A067GZ70, A0A067H664 -> Mixed, incl. Cullin, conserved site, and F-box only protein FBXO9/FBXO48
A0A067D7T8, A0A067DBV2, A0A067DEE9, A0A067DT02, A0A067DZI5, A0A067E1M5, A0A067E2Y6, A0A067E5W7, A0A067E7T8, A0A067EBB3, A0A067EDL0, A0A067EEF9, A0A067EGA4, A0A067EH28, A0A067EIS1, A0A067EMD7, A0A067EPQ2, A0A067ER35, A0A067ES75, A0A067EVG3, A0A067EY68, A0A067EYD4, A0A067F1I2, A0A067F4X9, A0A067F588, A0A067F658, A0A067F6I1, A0A067F6L3, A0A067F700, A0A067F7I9, A0A067FEZ5, A0A067FIM2, A0A067FKY3, A0A067FL06, A0A067FP55, A0A067FPP8, A0A067FPQ0, A0A067FQW4, A0A067FRN9, A0A067FSK7, A0A067G0K3, A0A067G4F5, A0A067G6U6, A0A067G6V9, A0A067GET7, A0A067GLE8, A0A067GMQ4, A0A067GNV4, A0A067GPB1, A0A067GR98, A0A067GYC0, A0A067H184, A0A067H1G0, A0A067H302, A0A067H6A7, A0A067H9I6 -> Proteasome complex
A0A067D7T8, A0A067DBV2, A0A067DEE9, A0A067DZI5, A0A067E1M5, A0A067E2Y6, A0A067EDL0, A0A067EEF9, A0A067EGA4, A0A067EH28, A0A067EIS1, A0A067EMD7, A0A067EPQ2, A0A067ER35, A0A067ES75, A0A067EVG3, A0A067EY68, A0A067EYD4, A0A067F1I2, A0A067F4X9, A0A067F588, A0A067F658, A0A067F6I1, A0A067F6L3, A0A067F700, A0A067FEZ5, A0A067FIM2, A0A067FKY3, A0A067FL06, A0A067FP55, A0A067FPP8, A0A067FPQ0, A0A067FQW4, A0A067FRN9, A0A067FSK7, A0A067G0K3, A0A067G4F5, A0A067G6U6, A0A067G6V9, A0A067GET7, A0A067GLE8, A0A067GMQ4, A0A067GNV4, A0A067GPB1, A0A067GR98, A0A067GYC0, A0A067H184, A0A067H1G0, A0A067H302, A0A067H9I6 -> Proteasome complex
A0A067D7T8, A0A067DBV2, A0A067DEE9, A0A067DZI5, A0A067E1M5, A0A067E2Y6, A0A067EDL0, A0A067EEF9, A0A067EH28, A0A067EIS1, A0A067EMD7, A0A067EPQ2, A0A067EVG3, A0A067EY68, A0A067EYD4, A0A067F1I2, A0A067F4X9, A0A067F658, A0A067F6I1, A0A067F6L3, A0A067F700, A0A067FEZ5, A0A067FIM2, A0A067FKY3, A0A067FL06, A0A067FP55, A0A067FPP8, A0A067FPQ0, A0A067FQW4, A0A067FRN9, A0A067G0K3, A0A067G4F5, A0A067G6U6, A0A067G6V9, A0A067GET7, A0A067GLE8, A0A067GMQ4, A0A067GNV4, A0A067GPB1, A0A067GR98, A0A067GYC0, A0A067H184, A0A067H1G0, A0A067H302, A0A067H9I6 -> Proteasome complex
A0A067DBV2, A0A067DEE9, A0A067DZI5, A0A067E1M5, A0A067E2Y6, A0A067EDL0, A0A067EH28, A0A067EIS1, A0A067EPQ2, A0A067EVG3, A0A067EY68, A0A067EYD4, A0A067F1I2, A0A067F4X9, A0A067F658, A0A067F6L3, A0A067F700, A0A067FEZ5, A0A067FIM2, A0A067FKY3, A0A067FL06, A0A067FP55, A0A067FPP8, A0A067FPQ0, A0A067FQW4, A0A067FRN9, A0A067G0K3, A0A067G4F5, A0A067G6V9, A0A067GET7, A0A067GLE8, A0A067GMQ4, A0A067GNV4, A0A067GPB1, A0A067GR98, A0A067GYC0, A0A067H1G0, A0A067H302, A0A067H9I6 -> Proteasome
A0A067DBV2, A0A067DEE9, A0A067DZI5, A0A067E1M5, A0A067EDL0, A0A067EPQ2, A0A067EVG3, A0A067EY68, A0A067EYD4, A0A067F1I2, A0A067F4X9, A0A067F658, A0A067F6L3, A0A067F700, A0A067FEZ5, A0A067FIM2, A0A067FKY3, A0A067FL06, A0A067FPP8, A0A067FPQ0, A0A067FQW4, A0A067FRN9, A0A067G0K3, A0A067G4F5, A0A067GET7, A0A067GLE8, A0A067GMQ4, A0A067GNV4, A0A067GPB1, A0A067GYC0, A0A067H302, A0A067H9I6 -> Proteasome
A0A067DBV2, A0A067DZI5, A0A067EDL0, A0A067EPQ2, A0A067EY68, A0A067EYD4, A0A067F4X9, A0A067F700, A0A067FEZ5, A0A067FKY3, A0A067FPP8, A0A067FPQ0, A0A067FQW4, A0A067GMQ4, A0A067GNV4, A0A067H9I6 -> Proteasome accessory complex
A0A067EDL0, A0A067EPQ2, A0A067EYD4, A0A067F4X9, A0A067F700, A0A067FEZ5, A0A067FPP8, A0A067FPQ0, A0A067FQW4, A0A067GMQ4, A0A067GNV4 -> Proteasome accessory complex
A0A067EDL0, A0A067EPQ2, A0A067F4X9, A0A067FPP8, A0A067FPQ0, A0A067GNV4 -> Proteasome accessory complex
A0A067DEE9, A0A067F1I2, A0A067F658, A0A067F6L3, A0A067FIM2, A0A067G0K3, A0A067G4F5, A0A067GLE8, A0A067GYC0, A0A067H302 -> Threonine protease
A0A067FIM2, A0A067G0K3, A0A067G4F5, A0A067GLE8, A0A067H302 -> Proteasome B-type subunit
A0A067EH28, A0A067EIS1, A0A067FP55, A0A067GR98, A0A067H1G0 -> Proteasome
A0A067D7T8, A0A067EEF9, A0A067EMD7, A0A067F6I1, A0A067G6U6 -> Proteasome regulatory particle, base subcomplex
A0A067FI28, A0A067FUB5, A0A067FYR5, A0A067G779, A0A067GQM8 -> Peptidase S1, PA clan, chymotrypsin-like fold
A0A067D4N6, A0A067D8Q7, A0A067DQ46, A0A067DQH3, A0A067E1J8, A0A067EI70, A0A067EIR4, A0A067FI93, A0A067G3X1, A0A067GIF8, A0A067GU61 -> Mixed, incl. Transcription-coupled nucleotide-excision repair, and Ubiquitin specific protease, conserved site
A0A067D4N6, A0A067D8Q7, A0A067DQ46, A0A067DQH3, A0A067E1J8, A0A067FI93 -> Mixed, incl. Transcription-coupled nucleotide-excision repair, and Ubiquitin-specific protease C-terminal
A0A067EI70, A0A067EIR4, A0A067G3X1, A0A067GIF8, A0A067GU61 -> Mixed, incl. Ubiquitin Carboxyl-terminal Hydrolase-like zinc finger, and RNA polymerase, N-terminal
A0A067E322, A0A067ECR8, A0A067EDW1, A0A067EFC8, A0A067EMB8, A0A067FB13, A0A067GJ62, A0A067GSP8, A0A067GX29, A0A067HAP2 -> BRCA1-A complex, and Glycosyl transferase family 2
A0A067ECR8, A0A067FB13, A0A067GJ62, A0A067GX29, A0A067HAP2 -> BRCA1-A complex
A0A067D2L9, A0A067D7W4, A0A067DBR8, A0A067DSY7, A0A067DXU0, A0A067EHV5, A0A067EV51, A0A067F2R3, A0A067F7B4, A0A067FKF7, A0A067FSU4, A0A067FUA1, A0A067FUV8, A0A067GG26, A0A067GHQ4, A0A067GHU5, A0A067GHZ8, A0A067GJU9, A0A067HF86 -> Mixed, incl. Transcription export complex 2, and Calcium-binding protein KIC/PBP1/KRP1
A0A067DXU0, A0A067EV51, A0A067F2R3, A0A067F7B4, A0A067FKF7, A0A067FSU4, A0A067FUA1, A0A067GG26, A0A067GHU5, A0A067HF86 -> Transcription export complex 2, and DSS1/SEM1
